L-histidine biosynthesis in Domibacillus mangrovi

Class: Amino-acid biosynthesis. Proteins placed by automatic annotation (unreviewed entries).

Sub-pathway: L-histidine from 5-phospho-alpha-D-ribose 1-diphosphate
Step 1 of 9: ATP phosphoribosyltransferase (EC 2.4.2.17). Genes: hisG (BLL40_10300, A0A1Q5P240)
  1-(5-phospho-beta-D-ribosyl)-ATP + diphosphate = 5-phospho-alpha-D-ribose 1-diphosphate + ATP [RHEA:18473]
Step 3 of 9: phosphoribosyl-AMP cyclohydrolase (EC 3.5.4.19); phosphoribosyl-ATP diphosphatase (EC 3.6.1.31). Genes: hisI (BLL40_10270, A0A1Q5P286)
  1-(5-phospho-beta-D-ribosyl)-5'-AMP + H2O = 1-(5-phospho-beta-D-ribosyl)-5-[(5-phospho-beta-D-ribosylamino)methylideneamino]imidazole-4-carboxamide [RHEA:20049]
  1-(5-phospho-beta-D-ribosyl)-ATP + H2O = 1-(5-phospho-beta-D-ribosyl)-5'-AMP + diphosphate + H(+) [RHEA:22828]
Step 4 of 9: 1-(5-phosphoribosyl)-5-[(5-phosphoribosylamino)methylideneamino]imidazole-4-carboxamide isomerase (EC 5.3.1.16). Genes: hisA (BLL40_10280, A0A1Q5P289)
  1-(5-phospho-beta-D-ribosyl)-5-[(5-phospho-beta-D-ribosylamino)methylideneamino]imidazole-4-carboxamide = 5-[(5-phospho-1-deoxy-D-ribulos-1-ylimino)methylamino]-1-(5-phospho-beta-D-ribosyl)imidazole-4-carboxamide [RHEA:15469]
Step 5 of 9: imidazole glycerol-phosphate synthase (EC 4.3.2.10). Genes: hisF (BLL40_10275, A0A1Q5P2D1)
  5-[(5-phospho-1-deoxy-D-ribulos-1-ylimino)methylamino]-1-(5-phospho-beta-D-ribosyl)imidazole-4-carboxamide + L-glutamine = D-erythro-1-(imidazol-4-yl)glycerol 3-phosphate + 5-amino-1-(5-phospho-beta-D-ribosyl)imidazole-4-carboxamide + L-glutamate + H(+) [RHEA:24793]
Step 5 of 9: imidazole glycerol-phosphate synthase (EC 4.3.2.10); glutaminase (EC 3.5.1.2). Genes: hisH (BLL40_10285, A0A1Q5P214)
  5-[(5-phospho-1-deoxy-D-ribulos-1-ylimino)methylamino]-1-(5-phospho-beta-D-ribosyl)imidazole-4-carboxamide + L-glutamine = D-erythro-1-(imidazol-4-yl)glycerol 3-phosphate + 5-amino-1-(5-phospho-beta-D-ribosyl)imidazole-4-carboxamide + L-glutamate + H(+) [RHEA:24793]
  L-glutamine + H2O = L-glutamate + NH4(+) [RHEA:15889]
Step 6 of 9: imidazoleglycerol-phosphate dehydratase (EC 4.2.1.19). Genes: hisB (BLL40_10290, A0A1Q5P209)
  D-erythro-1-(imidazol-4-yl)glycerol 3-phosphate = 3-(imidazol-4-yl)-2-oxopropyl phosphate + H2O [RHEA:11040]
Step 7 of 9: histidinol-phosphate transaminase (EC 2.6.1.9). Genes: hisC (BLL40_00740, A0A1Q5P6V5)
  L-histidinol phosphate + 2-oxoglutarate = 3-(imidazol-4-yl)-2-oxopropyl phosphate + L-glutamate [RHEA:23744]
Step 8 of 9: histidinol-phosphatase (EC 3.1.3.15). Genes: BLL40_02675 (A0A1Q5P7T9)
  L-histidinol phosphate + H2O = L-histidinol + phosphate [RHEA:14465]
Step 9 of 9: histidinol dehydrogenase (EC 1.1.1.23). Genes: hisD (BLL40_10295, A0A1Q5P2G7)
  L-histidinol + 2 NAD(+) + H2O = L-histidine + 2 NADH + 3 H(+) [RHEA:20641]

Not placed at a step:
Other members. Genes: hisZ (BLL40_10305, A0A1Q5P221)
